# RNA processing > organelle machinery > RNA modification > C-to-U RNA editing > PPR-type RNA editing factor activities > RNA editing factor (CWM1)

Organism: Glycine max
Source: MapMan bin assignment (PLAZA 5.0)

Genes assigned to this bin (1):
- LOC100815287 (putative pentatricopeptide repeat-containing protein At1g17630)

Identifier: 16.11.3.3.4.61
Parent bin: RNA processing > organelle machinery > RNA modification > C-to-U RNA editing > PPR-type RNA editing factor activities
